Organism: Parafrankia soli. Proteins placed by automatic annotation (unreviewed entries).

Other members. Genes: BBK14_03085 (A0A1S1QY19), BBK14_11890 (A0A1S1R5B1)

Pathway: phytoene biosynthesis (carotenoid biosynthesis) in Parafrankia soli.
